Menaquinone biosynthesis in Candidatus Methanomassiliicoccus intestinalis Issoire-Mx1

Class: Quinol/quinone metabolism. Proteins placed by automatic annotation (unreviewed entries).

Sub-pathway: menaquinol from 1,4-dihydroxy-2-naphthoate
Step 2 of 2: demethylmenaquinone methyltransferase (EC 2.1.1.163). Genes: ubiE (MMINT_10740, R9T601)
  a 2-demethylmenaquinol + S-adenosyl-L-methionine = a menaquinol + S-adenosyl-L-homocysteine + H(+) [RHEA:42640]

Not placed at a step:
Other members. Genes: MMINT_10730 (R9T9S1)
